Organism: Fusarium duplospermum. Proteins placed by automatic annotation (unreviewed entries).

Sub-pathway: CO(2) and NH(3) from urea (urease route)
Step 1 of 1: urease (EC 3.5.1.5). Genes: CEP54_004407 (A0A428QI29)
  urea + 2 H2O + H(+) = hydrogencarbonate + 2 NH4(+) [RHEA:20557]

Pathway: urea degradation (nitrogen metabolism) in Fusarium duplospermum.
